One subsystem of 1965230.3 (emmamglass/ProbioticsAndWomensHealth), a genome-scale metabolic model of Saezia sanguinis: 13 reactions and 13 genes.
The model file names no subsystems; reactions are grouped by the subsystem or pathway that their identifiers have in BiGG, VMH, KEGG or MetaCyc, so a group may be only a fragment of its pathway.
Gene identifiers with a prefix, such as ack:C380_07280, appear to be sequence matches in KEGG and can belong to other species.

- Chitobiose + H2O ⇌ 2 N-Acetyl-beta-D-glucosamine in the cytosol. chitobiose N-acetylglucosaminohydrolase (EC 3.2.1.52), encoded by ack:C380_07280 or vam:C4F17_18950 or fls:GLV81_17580.
- 5-acetamido-3,5-dideoxy-D-glycero-beta-D-galacto-non-2-ulopyranosonate + CTP → CMP-N-acetylneuraminate + PPi + H+ in the cytosol. CTP:N-acetylneuraminate cytidylyltransferase (EC 2.7.7.43), encoded by psai:C3B54_111625.
- NeuNGc + CTP → CMP-NeuNGc + PPi + H+ in the cytosol. Ctp:N-Glycoloylneuraminate Cytidylyltransferase (EC 2.7.7.43), encoded by psai:C3B54_111625.
- CDP-glucose → CDP-4-dehydro-6-deoxy-D-glucose + H2O in the cytosol. CDPglucose 4,6-hydro-lyase (EC 4.2.1.45), encoded by fva:FV113G1_10310.
- CDP-4-dehydro-3,6-dideoxy-D-glucose + H2O + NAD ⇌ NADH + H+ + CDP-4-dehydro-6-deoxy-D-glucose in the cytosol. CDP-4-dehydro-3,6-dideoxy-D-glucose:NAD+ 3-oxydoreductase (EC 1.17.1.1), encoded by mym:A176_007637 or hyn:F9K07_23565.
- H2O + NADP + CDP-4-dehydro-3,6-dideoxy-D-glucose ⇌ NADPH + H+ + CDP-4-dehydro-6-deoxy-D-glucose in the cytosol. CDP-4-dehydro-3,6-dideoxy-D-glucose:NADP+ 3-oxydoreductase (EC 1.17.1.1), encoded by mym:A176_007637 or hyn:F9K07_23565.
- D-Glucosamine phosphate ⇌ D-Glucosamine1-phosphate in the cytosol. Phosphoglucosamine Mutase (EC 5.4.2.10), encoded by rhg:EXZ61_09205.
- Acetyl-CoA + D-Glucosamine1-phosphate → CoA + H+ + N-Acetyl-D-glucosamine1-phosphate in the cytosol. Glucosamine-1-Phosphate N-Acetyltransferase (EC 2.3.1.157), encoded by hyc:E5678_13595.
- N-Acetyl-D-glucosamine1-phosphate + UTP ⇌ PPi + UDP-N-acetylglucosamine in the cytosol. Udp-N-Acetylglucosamine Diphosphorylase (EC 2.7.7.23), encoded by hyc:E5678_13595.
- UDP-N-acetylglucosamine + Phosphoenolpyruvate → UDP-N-acetylglucosamine enolpyruvate + Phosphate in the cytosol. Phosphoenolpyruvate:Udp-N-Acetyl-D-Glucosamine 1-Carboxyvinyl-Transferase (EC 2.5.1.7), encoded by mpli:E1742_16830 or pbh:AAW51_4658 or day:FV141_05865.
- NADP + UDP-MurNAc ⇌ NADPH + H+ + UDP-N-acetylglucosamine enolpyruvate in the cytosol. UDP-N-acetylmuramate:NADP+ oxidoreductase (EC 1.1.1.158, 1.3.1.98), encoded by vff:VITFI_CDS2300.
- UDP-MurNAc + NAD ⇌ NADH + H+ + UDP-N-acetylglucosamine enolpyruvate in the cytosol. UDP-N-acetylmuramate:NADP+ oxidoreductase (EC 1.1.1.158, 1.3.1.98), encoded by vff:VITFI_CDS2300.
- UDP-N-acetylglucosamine ⇌ UDP-N-acetyl-D-mannosamine in the cytosol. UDP-N-acetyl-D-glucosamine 2-epimerase (EC 5.1.3.14), no gene assigned.

Subsystem: Amino sugar and nucleotide sugar metabolism